Methylglyoxal degradation in Rahnella aquatilis CIP 78.65 = ATCC 33071

Class: Secondary metabolite metabolism. Proteins placed by automatic annotation (unreviewed entries).

Sub-pathway: (R)-lactate from methylglyoxal
Step 1 of 2: lactoylglutathione lyase (EC 4.4.1.5). Genes: Rahaq2_2810 (H2ISJ5)
  (R)-S-lactoylglutathione = methylglyoxal + glutathione [RHEA:19069]
Step 2 of 2: hydroxyacylglutathione hydrolase (EC 3.1.2.6). Genes: gloB (Rahaq2_0984, H2IYE3)
  an S-(2-hydroxyacyl)glutathione + H2O = a 2-hydroxy carboxylate + glutathione + H(+) [RHEA:21864]
